2885351.3 (emmamglass/ProbioticsAndWomensHealth): Methane metabolism
Organism: Hominisplanchenecus faecis
8 reactions and 15 genes.
The model file names no subsystems; reactions are grouped by the subsystem or pathway that their identifiers have in BiGG, VMH, KEGG or MetaCyc, so a group may be only a fragment of its pathway.
Identifiers like blau:DQQ01_12100 are KEGG genes, often of other species, which seem to stand in for this genome's matching genes.

1. carbon-monoxide,water:ferredoxin oxidoreductase, EC 1.2.7.4
   CO2 + 3 H+ + Reducedferredoxin <-> H2O + CO + Oxidizedferredoxin  (cytosol)
   Genes: blau:DQQ01_12100 or ral:Rumal_3736 or bpro:PMF13cell1_04285

2. Carbon Monoxide Dehydrogenase/Acetyl-Coa Synthase (Codh/Acs), EC 1.2.7.4, 1.2.99.2, 2.1.1.-
   CO + 5-Methyl-H4MPT + CoA -> H4MPT + Acetyl-CoA + H+  (cytosol)
   Genes: rum:CK1_12660 or bhan:CGC63_07960

3. 5,10-methylenetetrahydromethanopterin:glycine hydroxymethyltransferase, EC 2.1.2.-, 2.1.2.1
   L-Serine + H4MPT <-> 5,10-Methylenetetrahydromethanopterin + H2O + Glycine  (cytosol)
   Genes: bpro:PMF13cell1_01759

4. rxn07849, EC 1.2.99.5
   Formylmethanofuran + H2O <-> Methanofuran + Formate  (cytosol)
   Genes: pprf:DPRO_2305

5. Formate dehydrogenase (NADP+), EC 1.17.1.10, 1.2.1.43
   NADP + Formate -> NADPH + CO2  (cytosol)
   Genes: psel:GM415_12865 or dgi:Desgi_0792

6. Fructose-Bisphosphate Aldolase, Putative, EC 4.1.2.13
   Glycerone-phosphate + Glyceraldehyde3-phosphate <-> D-fructose-1,6-bisphosphate  (cytosol)
   Genes: rob:CK5_21960

7. Fructose-1,6-Bisphosphatase, Putative / D-Fructose-1,6-Bisphosphate 1-Phosphohydrolase, Putative / Fbpase, Putative, EC 3.1.3.11
   D-fructose-1,6-bisphosphate + H2O <-> Phosphate + D-fructose-6-phosphate  (cytosol)
   Genes: lua:D4A81_05515

8. Phosphofructokinase, EC 2.7.1.11
   ATP + D-fructose-6-phosphate <-> ADP + H+ + D-fructose-1,6-bisphosphate  (cytosol)
   Genes: blau:DQQ01_04620 or bpro:PMF13cell1_00721 or rob:CK5_35030 or blab:EYS05_01375